# Cytoskeleton organisation > cytoskeleton-plasma membrane-cell wall interface > integrin-like protein (AT14a)

Organism: Quercus lobata
Source: MapMan bin assignment (PLAZA 5.0)

Genes assigned to this bin (2):
- LOC115967480 (UPF0496 protein At4g34320-like)
- LOC115994813 (UPF0496 protein At4g34320-like)

Identifier: 20.6.1
Parent bin: Cytoskeleton organisation > cytoskeleton-plasma membrane-cell wall interface
